Toluene degradation - Gordonia alkanivorans
KEGG pathway gav00623
Organism: Gordonia alkanivorans (Prokaryotes > Bacteria > Actinomycetota > Gordonia)
The steps and any description are KEGG's general ones. This genome's genes are matched to them by orthology.
Class: Metabolism > Xenobiotics biodegradation and metabolism

Reactions
  4-Methylcatechol => 3-Methyl-cis,cis-hexadienedioate. 4-Methylcatechol + Oxygen <=> 3-Methyl-cis,cis-hexadienedioate (R05299, EC 1.13.11.1). Catalysed by catechol 1,2-dioxygenase: catA (C5O27_20165), catA (C5O27_07380).
  3-Chloro-2-methyldienelactone => 3-Chloro-2-methylmaleylacetate. 3-Chloro-2-methyldienelactone + H2O <=> 3-Chloro-2-methylmaleylacetate (R09220, EC 3.1.1.45). Catalysed by carboxymethylenebutenolidase: C5O27_05885.
  2-Chloro-5-methyl-cis-dienelactone => 2-Chloro-5-methylmaleylacetate. 2-Chloro-5-methyl-cis-dienelactone + H2O <=> 2-Chloro-5-methylmaleylacetate (R09222, EC 3.1.1.45). Catalysed by carboxymethylenebutenolidase: C5O27_05885.
